Valine, leucine, and isoleucine metabolism in Thalassobius maritimus DSM 28223
Subsystem of EMBL GEMs Thalassobius maritimus DSM 28223, a genome-scale metabolic model of Thalassobius maritimus DSM 28223. It holds 15 reactions and 17 genes.
The model file names no subsystems; reactions are grouped by the subsystem or pathway that their identifiers have in BiGG, VMH, KEGG or MetaCyc, so a group may be only a fragment of its pathway.

1. Acetolactate synthase (ACLS), EC 2.2.1.6
   H+ + 2 Pyruvate → (S)-2-Acetolactate + CO2  (cytosol)
   Genes: WP_072789577.1 and WP_072789580.1

2. Ketol-acid reductoisomerase (2,3-dihydroxy-3-methylbutanoate) (KARA1), EC 1.1.1.86
   (R)-2,3-Dihydroxy-3-methylbutanoate + NADP+ ⇌ (S)-2-Acetolactate + H+ + NADPH  (cytosol)
   Genes: WP_072793855.1

3. Dihydroxy-acid dehydratase (2,3-dihydroxy-3-methylbutanoate) (DHAD1), EC 4.2.1.9
   (R)-2,3-Dihydroxy-3-methylbutanoate → 3-Methyl-2-oxobutanoate + H2O  (cytosol)
   Genes: WP_072792251.1 or WP_072792441.1 or WP_072793780.1 or WP_072793810.1

4. 2-isopropylmalate synthase (IPPS), EC 2.3.3.13
   3-Methyl-2-oxobutanoate + Acetyl-CoA + H2O → 3-Carboxy-3-hydroxy-4-methylpentanoate + CoA + H+  (cytosol)
   Genes: WP_072790198.1 or WP_072793241.1

5. 2-isopropylmalate hydratase (IPPMIb), EC 4.2.1.33
   2-Isopropylmaleate + H2O ⇌ 3-Carboxy-3-hydroxy-4-methylpentanoate  (cytosol)
   Genes: WP_072792005.1 or (WP_072792005.1 and WP_072792008.1)

6. Valine transaminase (VALTA), EC 2.6.1.6
   2-Oxoglutarate + L-Valine ⇌ 3-Methyl-2-oxobutanoate + L-Glutamate  (cytosol)
   Genes: WP_072793470.1 or WP_072793571.1

7. Isoleucine transaminase (ILETA), EC 2.6.1.42
   2-Oxoglutarate + L-Isoleucine ⇌ (S)-3-Methyl-2-oxopentanoate + L-Glutamate  (cytosol)
   Genes: WP_072793470.1 or WP_072793571.1

8. Leucine transaminase (irreversible) (LEUTAi), EC 2.6.1.67
   4-Methyl-2-oxopentanoate + L-Glutamate → 2-Oxoglutarate + L-Leucine  (cytosol)
   Genes: WP_072792278.1 or WP_072793470.1 or WP_072793571.1

9. 3-isopropylmalate dehydrogenase (IPMD), EC 1.1.1.85
   3-Carboxy-2-hydroxy-4-methylpentanoate + NAD+ → 3-Carboxy-4-methyl-2-oxopentanoate + H+ + NADH  (cytosol)
   Genes: WP_072792011.1 or WP_072792068.1

10. 2-Oxo-4-methyl-3-carboxypentanoate decarboxylation (OMCDC), EC 1.1.1.85
   3-Carboxy-4-methyl-2-oxopentanoate + H+ → 4-Methyl-2-oxopentanoate + CO2  (cytosol)
   Genes: WP_072792068.1 (can also be spontaneous)

11. 3-isopropylmalate dehydratase (IPPMIa), EC 4.2.1.33
   3-Carboxy-2-hydroxy-4-methylpentanoate ⇌ 2-Isopropylmaleate + H2O  (cytosol)
   Genes: WP_072792005.1 or (WP_072792005.1 and WP_072792008.1)

12. L-threonine deaminase (THRD_L), EC 4.3.1.19
   L-Threonine → 2-Oxobutanoate + Ammonium  (cytosol)
   Genes: WP_072792520.1

13. 2-aceto-2-hydroxybutanoate synthase (ACHBS), EC 2.2.1.6
   2-Oxobutanoate + H+ + Pyruvate → (S)-2-Aceto-2-hydroxybutanoate + CO2  (cytosol)
   Genes: WP_072789577.1 and WP_072789580.1

14. Ketol-acid reductoisomerase (2-Acetolactate) (KARA2), EC 1.1.1.86
   (S)-2-Aceto-2-hydroxybutanoate + H+ + NADPH ⇌ (R)-2,3-Dihydroxy-3-methylpentanoate + NADP+  (cytosol)
   Genes: WP_072793855.1

15. Dihydroxy-acid dehydratase (2,3-dihydroxy-3-methylpentanoate) (DHAD2), EC 4.2.1.9
   (R)-2,3-Dihydroxy-3-methylpentanoate → (S)-3-Methyl-2-oxopentanoate + H2O  (cytosol)
   Genes: WP_072792251.1 or WP_072792441.1 or WP_072793780.1 or WP_072793810.1

Genes: WP_072789577.1, WP_072789580.1, WP_072792251.1, WP_072792441.1, WP_072793780.1, WP_072793810.1, WP_072793470.1, WP_072793571.1, WP_072792011.1, WP_072792068.1, WP_072792005.1, WP_072792008.1, WP_072790198.1, WP_072793241.1, WP_072793855.1, WP_072792278.1, WP_072792520.1